One subsystem of AGORA2 Prevotella ruminicola 23, a genome-scale metabolic model of Prevotella ruminicola 23, version 2.01: 874 reactions (part 2 of 5).
Reactions are grouped by the subsystem they have in other AGORA2 strains.

reaction | equation | compartment | EC | gene rule | PMID
beta-glucuronidase reaction product export N-(4-Hydroxyphenyl)Propanamide (AM5), periplasmatic | N-(4-Hydroxyphenyl)Propanamide (AM5) [cytoplasm] -> N-(4-Hydroxyphenyl)Propanamide (AM5) [periplasm] | several | - | - | -
N-(4-Hydroxyphenyl)Propanamide (AM5) diffusion extracellular to periplasm | N-(4-Hydroxyphenyl)Propanamide (AM5) [extracellular] <-> N-(4-Hydroxyphenyl)Propanamide (AM5) [periplasm] | several | - | - | -
Desmethylnoralfentanil Glucuronide (AM6 Glucuronide) diffusion extracellular to periplasm | Desmethylnoralfentanil Glucuronide (AM6 Glucuronide) [extracellular] <-> Desmethylnoralfentanil Glucuronide (AM6 Glucuronide) [periplasm] | several | - | - | -
Glucuronate transport in via proton symport Desmethylnoralfentanil Glucuronide (AM6 Glucuronide), periplasmatic | Desmethylnoralfentanil Glucuronide (AM6 Glucuronide) [periplasm] + H+ [periplasm] -> Desmethylnoralfentanil Glucuronide (AM6 Glucuronide) [cytoplasm] + H+ [cytoplasm] | several | - | - | -
beta-glucuronidase reaction product export Desmethylnoralfentanil (AM6), periplasmatic | Desmethylnoralfentanil (AM6) [cytoplasm] -> Desmethylnoralfentanil (AM6) [periplasm] | several | - | - | -
Desmethylnoralfentanil (AM6) diffusion extracellular to periplasm | Desmethylnoralfentanil (AM6) [extracellular] <-> Desmethylnoralfentanil (AM6) [periplasm] | several | - | - | -
Carboxylamiodarone Glucuronide (M19) diffusion extracellular to periplasm | Carboxylamiodarone Glucuronide (M19) [extracellular] <-> Carboxylamiodarone Glucuronide (M19) [periplasm] | several | - | - | -
Glucuronate transport in via proton symport Carboxylamiodarone Glucuronide (M19), periplasmatic | Carboxylamiodarone Glucuronide (M19) [periplasm] + H+ [periplasm] -> Carboxylamiodarone Glucuronide (M19) [cytoplasm] + H+ [cytoplasm] | several | - | - | -
beta-glucuronidase reaction product export Carboxylamiodarone (M12), periplasmatic | Carboxylamiodarone (M12) [cytoplasm] -> Carboxylamiodarone (M12) [periplasm] | several | - | - | -
Carboxylamiodarone (M12) diffusion extracellular to periplasm | Carboxylamiodarone (M12) [extracellular] <-> Carboxylamiodarone (M12) [periplasm] | several | - | - | -
Amiodarone Glucuronide (M16) diffusion extracellular to periplasm | Amiodarone Glucuronide (M16) [extracellular] <-> Amiodarone Glucuronide (M16) [periplasm] | several | - | - | -
Glucuronate transport in via proton symport Amiodarone Glucuronide (M16), periplasmatic | Amiodarone Glucuronide (M16) [periplasm] + H+ [periplasm] -> Amiodarone Glucuronide (M16) [cytoplasm] + H+ [cytoplasm] | several | - | - | -
beta-glucuronidase reaction product export Amiodarone, periplasmatic | Amiodarone [cytoplasm] -> Amiodarone [periplasm] | several | - | - | -
Amiodarone diffusion extracellular to periplasm | Amiodarone [extracellular] <-> Amiodarone [periplasm] | several | - | - | -
Amantadine M6 Glucuronide diffusion extracellular to periplasm | Amantadine M6 Glucuronide [extracellular] <-> Amantadine M6 Glucuronide [periplasm] | several | - | - | -
Glucuronate transport in via proton symport Amantadine M6 Glucuronide, periplasmatic | Amantadine M6 Glucuronide [periplasm] + H+ [periplasm] -> Amantadine M6 Glucuronide [cytoplasm] + H+ [cytoplasm] | several | - | - | -
beta-glucuronidase reaction product export Oxidation Product Of M3 M6, periplasmatic | Oxidation Product Of M3 M6 [cytoplasm] -> Oxidation Product Of M3 M6 [periplasm] | several | - | - | -
Oxidation Product Of M3 M6 diffusion extracellular to periplasm | Oxidation Product Of M3 M6 [extracellular] <-> Oxidation Product Of M3 M6 [periplasm] | several | - | - | -
4-Aminobenzoylglycine Glucuronide diffusion extracellular to periplasm | 4-Aminobenzoylglycine Glucuronide [extracellular] <-> 4-Aminobenzoylglycine Glucuronide [periplasm] | several | - | - | -
Glucuronate transport in via proton symport 4-Aminobenzoylglycine Glucuronide, periplasmatic | 4-Aminobenzoylglycine Glucuronide [periplasm] + H+ [periplasm] -> 4-Aminobenzoylglycine Glucuronide [cytoplasm] + H+ [cytoplasm] | several | - | - | -
beta-glucuronidase reaction product export 4-Aminobenzoylglycine, periplasmatic | 4-Aminobenzoylglycine [cytoplasm] -> 4-Aminobenzoylglycine [periplasm] | several | - | - | -
4-Aminobenzoylglycine diffusion extracellular to periplasm | 4-Aminobenzoylglycine [extracellular] <-> 4-Aminobenzoylglycine [periplasm] | several | - | - | -
Arabinotriose diffusion extracellular to periplasm | Arabinotriose [extracellular] <-> Arabinotriose [periplasm] | several | - | - | -
L-arabinose diffusion extracellular to periplasm | L-arabinose [extracellular] <-> L-arabinose [periplasm] | several | - | - | -
L-arabinose transport via ABC system, periplasmatic | L-arabinose [periplasm] + ATP [cytoplasm] + H2O [cytoplasm] -> ADP [cytoplasm] + L-arabinose [cytoplasm] + H+ [cytoplasm] + phosphate [cytoplasm] | several | 3.6.3.17 | - | -
Arbutin diffusion extracellular to periplasm | Arbutin [extracellular] <-> Arbutin [periplasm] | several | - | - | -
arbutin transport via PEP:Pyr PTS, periplasmatic | Arbutin [periplasm] + Phosphoenolpyruvate [cytoplasm] -> Arbutin 6-phosphate [cytoplasm] + Pyruvate [cytoplasm] | several | - | - | -
L-arginine diffusion extracellular to periplasm | L-arginine [extracellular] <-> L-arginine [periplasm] | several | - | - | -
L-arganine reversible transport via proton symport, periplasmatic | L-arginine [periplasm] + H+ [periplasm] <-> L-arginine [cytoplasm] + H+ [cytoplasm] | several | - | - | -
L-asparagine diffusion extracellular to periplasm | L-asparagine [extracellular] <-> L-asparagine [periplasm] | several | - | - | -
L-asparagine reversible transport via proton symport, periplasmatic | L-asparagine [periplasm] + H+ [periplasm] <-> L-asparagine [cytoplasm] + H+ [cytoplasm] | several | - | - | -
L-aspartate diffusion extracellular to periplasm | L-aspartate [extracellular] <-> L-aspartate [periplasm] | several | - | - | -
L-aspartate reversible transport via proton symport, periplasmatic | L-aspartate [periplasm] + H+ [periplasm] <-> L-aspartate [cytoplasm] + H+ [cytoplasm] | several | - | - | -
beta-glucuronidase reaction product export atorvastatin-acid, periplasmatic | atorvastatin-acid [cytoplasm] -> atorvastatin-acid [periplasm] | several | - | - | -
atorvastatin-acid diffusion extracellular to periplasm | atorvastatin-acid [extracellular] <-> atorvastatin-acid [periplasm] | several | - | - | -
atorvastatin-acyl-glucuronide / G2 diffusion extracellular to periplasm | atorvastatin-acyl-glucuronide / G2 [extracellular] <-> atorvastatin-acyl-glucuronide / G2 [periplasm] | several | - | - | -
Glucuronate transport in via proton symport atorvastatin-acyl-glucuronide / G2, periplasmatic | atorvastatin-acyl-glucuronide / G2 [periplasm] + H+ [periplasm] -> atorvastatin-acyl-glucuronide / G2 [cytoplasm] + H+ [cytoplasm] | several | - | - | -
atorvastatin-ether-glucuronide -G1 diffusion extracellular to periplasm | atorvastatin-ether-glucuronide -G1 [extracellular] <-> atorvastatin-ether-glucuronide -G1 [periplasm] | several | - | - | -
Glucuronate transport in via proton symport atorvastatin-ether-glucuronide -G1, periplasmatic | atorvastatin-ether-glucuronide -G1 [periplasm] + H+ [periplasm] -> atorvastatin-ether-glucuronide -G1 [cytoplasm] + H+ [cytoplasm] | several | - | - | -
atorvastatin-lactone-ether-glucuronide / G3 diffusion extracellular to periplasm | atorvastatin-lactone-ether-glucuronide / G3 [extracellular] <-> atorvastatin-lactone-ether-glucuronide / G3 [periplasm] | several | - | - | -
Glucuronate transport in via proton symport atorvastatin-lactone-ether-glucuronide / G3, periplasmatic | atorvastatin-lactone-ether-glucuronide / G3 [periplasm] + H+ [periplasm] -> atorvastatin-lactone-ether-glucuronide / G3 [cytoplasm] + H+ [cytoplasm] | several | - | - | -
beta-glucuronidase reaction product export atorvastatin-lactone, periplasmatic | atorvastatin-lactone [cytoplasm] -> atorvastatin-lactone [periplasm] | several | - | - | -
atorvastatin-lactone diffusion extracellular to periplasm | atorvastatin-lactone [extracellular] <-> atorvastatin-lactone [periplasm] | several | - | - | -
Bis-(P-Hydroxy-Phenyl)-Pyridyl-2-Methane Glucuronide diffusion extracellular to periplasm | Bis-(P-Hydroxy-Phenyl)-Pyridyl-2-Methane Glucuronide [extracellular] <-> Bis-(P-Hydroxy-Phenyl)-Pyridyl-2-Methane Glucuronide [periplasm] | several | - | - | -
Glucuronate transport in via proton symport Bis-(P-Hydroxy-Phenyl)-Pyridyl-2-Methane Glucuronide, periplasmatic | Bis-(P-Hydroxy-Phenyl)-Pyridyl-2-Methane Glucuronide [periplasm] + H+ [periplasm] -> Bis-(P-Hydroxy-Phenyl)-Pyridyl-2-Methane Glucuronide [cytoplasm] + H+ [cytoplasm] | several | - | - | -
beta-glucuronidase reaction product export (Bis-(P-Hydroxyphenyl)-Pyridyl-2-Methane, periplasmatic | (Bis-(P-Hydroxyphenyl)-Pyridyl-2-Methane [cytoplasm] -> (Bis-(P-Hydroxyphenyl)-Pyridyl-2-Methane [periplasm] | several | - | - | -
(Bis-(P-Hydroxyphenyl)-Pyridyl-2-Methane diffusion extracellular to periplasm | (Bis-(P-Hydroxyphenyl)-Pyridyl-2-Methane [extracellular] <-> (Bis-(P-Hydroxyphenyl)-Pyridyl-2-Methane [periplasm] | several | - | - | -
beta-glucuronidase reaction product export BILR 355, periplasmatic | BILR 355 [cytoplasm] -> BILR 355 [periplasm] | several | - | - | -
BILR 355 diffusion extracellular to periplasm | BILR 355 [extracellular] <-> BILR 355 [periplasm] | several | - | - | -
BILR M10 diffusion extracellular to periplasm | BILR M10 [extracellular] <-> BILR M10 [periplasm] | several | - | - | -
Glucuronate transport in via proton symport BILR M10, periplasmatic | BILR M10 [periplasm] + H+ [periplasm] -> BILR M10 [cytoplasm] + H+ [cytoplasm] | several | - | - | -
BILR M12 diffusion extracellular to periplasm | BILR M12 [extracellular] <-> BILR M12 [periplasm] | several | - | - | -
Glucuronate transport in via proton symport BILR M12, periplasmatic | BILR M12 [periplasm] + H+ [periplasm] -> BILR M12 [cytoplasm] + H+ [cytoplasm] | several | - | - | -
beta-glucuronidase reaction product export BILR M14, periplasmatic | BILR M14 [cytoplasm] -> BILR M14 [periplasm] | several | - | - | -
BILR M14 diffusion extracellular to periplasm | BILR M14 [extracellular] <-> BILR M14 [periplasm] | several | - | - | -
BILR M15 diffusion extracellular to periplasm | BILR M15 [extracellular] <-> BILR M15 [periplasm] | several | - | - | -
Glucuronate transport in via proton symport BILR M15, periplasmatic | BILR M15 [periplasm] + H+ [periplasm] -> BILR M15 [cytoplasm] + H+ [cytoplasm] | several | - | - | -
BILR M16 diffusion extracellular to periplasm | BILR M16 [extracellular] <-> BILR M16 [periplasm] | several | - | - | -
Glucuronate transport in via proton symport BILR M16, periplasmatic | BILR M16 [periplasm] + H+ [periplasm] -> BILR M16 [cytoplasm] + H+ [cytoplasm] | several | - | - | -
beta-glucuronidase reaction product export BILR M7, periplasmatic | BILR M7 [cytoplasm] -> BILR M7 [periplasm] | several | - | - | -
BILR M7 diffusion extracellular to periplasm | BILR M7 [extracellular] <-> BILR M7 [periplasm] | several | - | - | -
Brivudine diffusion extracellular to periplasm | Brivudine [extracellular] <-> Brivudine [periplasm] | several | - | - | -
Brivudine transport in via proton symport, periplasmatic | Brivudine [periplasm] + H+ [periplasm] -> Brivudine [cytoplasm] + H+ [cytoplasm] | several | - | - | -
Bosentan Glucuronide diffusion extracellular to periplasm | Bosentan Glucuronide [extracellular] <-> Bosentan Glucuronide [periplasm] | several | - | - | -
Glucuronate transport in via proton symport Bosentan Glucuronide, periplasmatic | Bosentan Glucuronide [periplasm] + H+ [periplasm] -> Bosentan Glucuronide [cytoplasm] + H+ [cytoplasm] | several | - | - | -
beta-glucuronidase reaction product export Bosentan, periplasmatic | Bosentan [cytoplasm] -> Bosentan [periplasm] | several | - | - | -
Bosentan diffusion extracellular to periplasm | Bosentan [extracellular] <-> Bosentan [periplasm] | several | - | - | -
Biotin diffusion extracellular to periplasm | Biotin [extracellular] <-> Biotin [periplasm] | several | - | - | -
(E)-5-(2-Bromovinyl)Uracil export, periplasmatic | (E)-5-(2-Bromovinyl)Uracil [cytoplasm] -> (E)-5-(2-Bromovinyl)Uracil [periplasm] | several | - | - | -
(E)-5-(2-Bromovinyl)Uracil diffusion extracellular to periplasm | (E)-5-(2-Bromovinyl)Uracil [extracellular] <-> (E)-5-(2-Bromovinyl)Uracil [periplasm] | several | - | - | -
Benzoic Acid Glucuronide diffusion extracellular to periplasm | Benzoic Acid Glucuronide [extracellular] <-> Benzoic Acid Glucuronide [periplasm] | several | - | - | -
Glucuronate transport in via proton symport Benzoic Acid Glucuronide, periplasmatic | Benzoic Acid Glucuronide [periplasm] + H+ [periplasm] -> Benzoic Acid Glucuronide [cytoplasm] + H+ [cytoplasm] | several | - | - | -
beta-glucuronidase reaction product export Benzoate, periplasmatic | benzoate [cytoplasm] -> benzoate [periplasm] | several | - | - | -
benzoate diffusion extracellular to periplasm | benzoate [extracellular] <-> benzoate [periplasm] | several | - | - | -
calcium(2+) diffusion extracellular to periplasm | calcium(2+) [extracellular] <-> calcium(2+) [periplasm] | several | 3.6.3.8 | - | -
Calcium transport via proton antiport, irreversible, periplasmatic | calcium(2+) [periplasm] + H+ [cytoplasm] -> calcium(2+) [cytoplasm] + H+ [periplasm] | several | - | - | -
S-carboxy ibuprofen glucuronide diffusion extracellular to periplasm | S-carboxy ibuprofen glucuronide [extracellular] <-> S-carboxy ibuprofen glucuronide [periplasm] | several | - | - | -
Glucuronate transport in via proton symport (in),S-carboxy ibuprofen glucuronide, periplasmatic | S-carboxy ibuprofen glucuronide [periplasm] + H+ [periplasm] -> S-carboxy ibuprofen glucuronide [cytoplasm] + H+ [cytoplasm] | several | - | - | -
beta-glucuronidase reaction product export,S-carboxy ibuprofen, periplasmatic | S-carboxy ibuprofen [cytoplasm] -> S-carboxy ibuprofen [periplasm] | several | - | - | -
S-carboxy ibuprofen diffusion extracellular to periplasm | S-carboxy ibuprofen [extracellular] <-> S-carboxy ibuprofen [periplasm] | several | - | - | -
Cob(I)alamin diffusion extracellular to periplasm | Cob(I)alamin [extracellular] <-> Cob(I)alamin [periplasm] | several | - | - | -
Cob(1)alamin transport via ABC system, periplasmatic | ATP [cytoplasm] + Cob(I)alamin [periplasm] + H2O [cytoplasm] -> ADP [cytoplasm] + Cob(I)alamin [cytoplasm] + H+ [cytoplasm] + phosphate [cytoplasm] | several | 3.6.3.33 | - | -
Cobalamin secretion, periplasmatic | Cob(I)alamin [cytoplasm] -> Cob(I)alamin [periplasm] | several | - | - | -
Cob(II)alamin diffusion extracellular to periplasm | Cob(II)alamin [extracellular] <-> Cob(II)alamin [periplasm] | several | - | - | -
Cob(II)alamin transport via ABC system, periplasmatic | ATP [cytoplasm] + Cob(II)alamin [periplasm] + H2O [cytoplasm] -> ADP [cytoplasm] + Cob(II)alamin [cytoplasm] + H+ [cytoplasm] + phosphate [cytoplasm] | several | - | - | -
Carbamazepine Glucuronide diffusion extracellular to periplasm | Carbamazepine Glucuronide [extracellular] <-> Carbamazepine Glucuronide [periplasm] | several | - | - | -
Glucuronate transport in via proton symport Carbamazepine Glucuronide, periplasmatic | Carbamazepine Glucuronide [periplasm] + H+ [periplasm] -> Carbamazepine Glucuronide [cytoplasm] + H+ [cytoplasm] | several | - | - | -
beta-glucuronidase reaction product export Carbamazepine, periplasmatic | Carbamazepine [cytoplasm] -> Carbamazepine [periplasm] | several | - | - | -
Carbamazepine diffusion extracellular to periplasm | Carbamazepine [extracellular] <-> Carbamazepine [periplasm] | several | - | - | -
cadmium transport out via ABC system, periplasmatic | ATP [cytoplasm] + Cadmium [cytoplasm] + H2O [cytoplasm] -> ADP [cytoplasm] + Cadmium [periplasm] + H+ [cytoplasm] + phosphate [cytoplasm] | several | - | - | -
Cadmium diffusion extracellular to periplasm | Cadmium [extracellular] <-> Cadmium [periplasm] | several | - | - | -
CD6168 Glucuronide diffusion extracellular to periplasm | CD6168 Glucuronide [extracellular] <-> CD6168 Glucuronide [periplasm] | several | - | - | -
Glucuronate transport in via proton symport CD6168 Glucuronide, periplasmatic | CD6168 Glucuronide [periplasm] + H+ [periplasm] -> CD6168 Glucuronide [cytoplasm] + H+ [cytoplasm] | several | - | - | -
beta-glucuronidase reaction product export CD6168, periplasmatic | CD6168 [cytoplasm] -> CD6168 [periplasm] | several | - | - | -
CD6168 diffusion extracellular to periplasm | CD6168 [extracellular] <-> CD6168 [periplasm] | several | - | - | -
cellobiose diffusion extracellular to periplasm | cellobiose [extracellular] <-> cellobiose [periplasm] | several | - | - | -
Cellobiose transport via ATP transporter, periplasmatic | ATP [cytoplasm] + cellobiose [periplasm] + H2O [cytoplasm] -> ADP [cytoplasm] + cellobiose [cytoplasm] + H+ [cytoplasm] + phosphate [cytoplasm] | several | - | - | -
L-cysteinylglycine diffusion extracellular to periplasm | L-cysteinylglycine [extracellular] <-> L-cysteinylglycine [periplasm] | several | - | - | -
Cys-Gly Transport in via Proton Symport, periplasmatic | L-cysteinylglycine [periplasm] + 2 H+ [periplasm] -> L-cysteinylglycine [cytoplasm] + 2 H+ [cytoplasm] | several | - | - | -
Chloramphenicol 3-Glucuronide diffusion extracellular to periplasm | Chloramphenicol 3-Glucuronide [extracellular] <-> Chloramphenicol 3-Glucuronide [periplasm] | several | - | - | -
Glucuronate transport in via proton symport Chloramphenicol 3-Glucuronide, periplasmatic | Chloramphenicol 3-Glucuronide [periplasm] + H+ [periplasm] -> Chloramphenicol 3-Glucuronide [cytoplasm] + H+ [cytoplasm] | several | - | - | -
beta-glucuronidase reaction product export Chloramphenicol, periplasmatic | Chloramphenicol [cytoplasm] -> Chloramphenicol [periplasm] | several | - | - | -
Chloramphenicol diffusion extracellular to periplasm | Chloramphenicol [extracellular] <-> Chloramphenicol [periplasm] | several | - | - | -
Carboxycelecoxib Glucuronide diffusion extracellular to periplasm | Carboxycelecoxib Glucuronide [extracellular] <-> Carboxycelecoxib Glucuronide [periplasm] | several | - | - | -
Glucuronate transport in via proton symport Carboxycelecoxib Glucuronide, periplasmatic | Carboxycelecoxib Glucuronide [periplasm] + H+ [periplasm] -> Carboxycelecoxib Glucuronide [cytoplasm] + H+ [cytoplasm] | several | - | - | -
beta-glucuronidase reaction product export Carboxycelecoxib, periplasmatic | Carboxycelecoxib [cytoplasm] -> Carboxycelecoxib [periplasm] | several | - | - | -
Carboxycelecoxib diffusion extracellular to periplasm | Carboxycelecoxib [extracellular] <-> Carboxycelecoxib [periplasm] | several | - | - | -
Celecoxib Glucuronide diffusion extracellular to periplasm | Celecoxib Glucuronide [extracellular] <-> Celecoxib Glucuronide [periplasm] | several | - | - | -
Glucuronate transport in via proton symport Celecoxib Glucuronide, periplasmatic | Celecoxib Glucuronide [periplasm] + H+ [periplasm] -> Celecoxib Glucuronide [cytoplasm] + H+ [cytoplasm] | several | - | - | -
beta-glucuronidase reaction product export Celecoxib, periplasmatic | Celecoxib [cytoplasm] -> Celecoxib [periplasm] | several | - | - | -
Celecoxib diffusion extracellular to periplasm | Celecoxib [extracellular] <-> Celecoxib [periplasm] | several | - | - | -
beta-glucuronidase reaction product export Clopidogrel Carboxylic Acid, periplasmatic | Clopidogrel Carboxylic Acid [cytoplasm] -> Clopidogrel Carboxylic Acid [periplasm] | several | - | - | -
Clopidogrel Carboxylic Acid diffusion extracellular to periplasm | Clopidogrel Carboxylic Acid [extracellular] <-> Clopidogrel Carboxylic Acid [periplasm] | several | - | - | -
Clopidogrel Acyl-Beta-D-Glucuronide diffusion extracellular to periplasm | Clopidogrel Acyl-Beta-D-Glucuronide [extracellular] <-> Clopidogrel Acyl-Beta-D-Glucuronide [periplasm] | several | - | - | -
Glucuronate transport in via proton symport Clopidogrel Acyl-Beta-D-Glucuronide, periplasmatic | Clopidogrel Acyl-Beta-D-Glucuronide [periplasm] + H+ [periplasm] -> Clopidogrel Acyl-Beta-D-Glucuronide [cytoplasm] + H+ [cytoplasm] | several | - | - | -
Chloride diffusion extracellular to periplasm | Chloride [extracellular] <-> Chloride [periplasm] | several | - | - | -
Major Facilitator(MFS) TCDB:2.A.1.14.6, periplasmatic | Chloride [periplasm] <-> Chloride [cytoplasm] | several | - | - | -
carbon dioxide diffusion extracellular to periplasm | CO2 [extracellular] <-> CO2 [periplasm] | several | - | - | -
CO2 Transporter via Diffusion, periplasmatic | CO2 [periplasm] <-> CO2 [cytoplasm] | several | - | - | -
Co2+ diffusion extracellular to periplasm | Co2+ [extracellular] <-> Co2+ [periplasm] | several | - | - | -
Cobalt transport via ABC system, periplasmatic | ATP [cytoplasm] + Co2+ [periplasm] + H2O [cytoplasm] -> ADP [cytoplasm] + Co2+ [cytoplasm] + H+ [cytoplasm] + phosphate [cytoplasm] | several | - | - | -
chromate transport out via proton antiport, periplasmatic | chromate [cytoplasm] + H+ [periplasm] <-> chromate [periplasm] + H+ [cytoplasm] | several | - | - | -
chromate diffusion extracellular to periplasm | chromate [extracellular] <-> chromate [periplasm] | several | - | - | -
beta-glucuronidase reaction product export cerivastatin-M1, periplasmatic | cerivastatin-M1 [cytoplasm] -> cerivastatin-M1 [periplasm] | several | - | - | -
cerivastatin-M1 diffusion extracellular to periplasm | cerivastatin-M1 [extracellular] <-> cerivastatin-M1 [periplasm] | several | - | - | -
beta-glucuronidase reaction product export cerivastatin-M23, periplasmatic | cerivastatin-M23 [cytoplasm] -> cerivastatin-M23 [periplasm] | several | - | - | -
cerivastatin-M23 diffusion extracellular to periplasm | cerivastatin-M23 [extracellular] <-> cerivastatin-M23 [periplasm] | several | - | - | -
Cu2+ diffusion extracellular to periplasm | Cu2+ [extracellular] <-> Cu2+ [periplasm] | several | - | - | -
Copper transport via ABC system, periplasmatic | ATP [cytoplasm] + Cu2+ [periplasm] + H2O [cytoplasm] -> ADP [cytoplasm] + Cu2+ [cytoplasm] + H+ [cytoplasm] + phosphate [cytoplasm] | several | - | - | -
Copper export via ATPase, periplasmatic | ATP [cytoplasm] + Cu2+ [cytoplasm] + H2O [cytoplasm] -> ADP [cytoplasm] + Cu2+ [periplasm] + H+ [cytoplasm] + phosphate [cytoplasm] | several | - | - | -
cerivastatin-M1-glucuronide diffusion extracellular to periplasm | cerivastatin-M1-glucuronide [extracellular] <-> cerivastatin-M1-glucuronide [periplasm] | several | - | - | -
Glucuronate transport in via proton symport cerivastatin-M1-glucuronide, periplasmatic | cerivastatin-M1-glucuronide [periplasm] + H+ [periplasm] -> cerivastatin-M1-glucuronide [cytoplasm] + H+ [cytoplasm] | several | - | - | -
cerivastatin-M23-glucuronide diffusion extracellular to periplasm | cerivastatin-M23-glucuronide [extracellular] <-> cerivastatin-M23-glucuronide [periplasm] | several | - | - | -
Glucuronate transport in via proton symport cerivastatin-M23-glucuronide, periplasmatic | cerivastatin-M23-glucuronide [periplasm] + H+ [periplasm] -> cerivastatin-M23-glucuronide [cytoplasm] + H+ [cytoplasm] | several | - | - | -
L-cysteine diffusion extracellular to periplasm | L-cysteine [extracellular] <-> L-cysteine [periplasm] | several | - | - | -
L-cysteine reversible transport via proton symport, periplasmatic | L-cysteine [periplasm] + H+ [periplasm] <-> L-cysteine [cytoplasm] + H+ [cytoplasm] | several | - | - | -
Cytidine diffusion extracellular to periplasm | Cytidine [extracellular] <-> Cytidine [periplasm] | several | - | - | -
Cytidine Transport in via Proton Symport, Reversible, periplasmatic | Cytidine [periplasm] + H+ [periplasm] <-> Cytidine [cytoplasm] + H+ [cytoplasm] | several | - | - | -
Deaminated Amiodarone Glucuronide (M14) diffusion extracellular to periplasm | Deaminated Amiodarone Glucuronide (M14) [extracellular] <-> Deaminated Amiodarone Glucuronide (M14) [periplasm] | several | - | - | -
Glucuronate transport in via proton symport Deaminated Amiodarone Glucuronide (M14), periplasmatic | Deaminated Amiodarone Glucuronide (M14) [periplasm] + H+ [periplasm] -> Deaminated Amiodarone Glucuronide (M14) [cytoplasm] + H+ [cytoplasm] | several | - | - | -
beta-glucuronidase reaction product export Deaminated Amiodarone (M5), periplasmatic | Deaminated Amiodarone (M5) [cytoplasm] -> Deaminated Amiodarone (M5) [periplasm] | several | - | - | -
Deaminated Amiodarone (M5) diffusion extracellular to periplasm | Deaminated Amiodarone (M5) [extracellular] <-> Deaminated Amiodarone (M5) [periplasm] | several | - | - | -
2-deoxyadenosine diffusion extracellular to periplasm | 2-deoxyadenosine [extracellular] <-> 2-deoxyadenosine [periplasm] | several | - | - | -
deoxyadenosine transport in via proton symport reversible, periplasmatic | 2-deoxyadenosine [periplasm] + H+ [periplasm] <-> 2-deoxyadenosine [cytoplasm] + H+ [cytoplasm] | several | - | - | -
Diclofenac Acyl Glucuronide diffusion extracellular to periplasm | Diclofenac Acyl Glucuronide [extracellular] <-> Diclofenac Acyl Glucuronide [periplasm] | several | - | - | -
Glucuronate transport in via proton symport Diclofenac Acyl Glucuronide, periplasmatic | Diclofenac Acyl Glucuronide [periplasm] + H+ [periplasm] -> Diclofenac Acyl Glucuronide [cytoplasm] + H+ [cytoplasm] | several | - | - | -
beta-glucuronidase reaction product export Diclofenac, periplasmatic | Diclofenac [cytoplasm] -> Diclofenac [periplasm] | several | - | - | -
Diclofenac diffusion extracellular to periplasm | Diclofenac [extracellular] <-> Diclofenac [periplasm] | several | - | - | -
Deoxycytidine diffusion extracellular to periplasm | Deoxycytidine [extracellular] <-> Deoxycytidine [periplasm] | several | - | - | -
deoxycytidine transport in via proton symport reversible, periplasmatic | Deoxycytidine [periplasm] + H+ [periplasm] <-> Deoxycytidine [cytoplasm] + H+ [cytoplasm] | several | - | - | -
Di-N-Desethylamiodarone Glucuronide Conjugate (DDEA_Glc)  diffusion extracellular to periplasm | Di-N-Desethylamiodarone Glucuronide Conjugate (DDEA_Glc) [extracellular] <-> Di-N-Desethylamiodarone Glucuronide Conjugate (DDEA_Glc) [periplasm] | several | - | - | -
Glucuronate transport in via proton symport Di-N-Desethylamiodarone Glucuronide Conjugate (DDEA_Glc), periplasmatic | Di-N-Desethylamiodarone Glucuronide Conjugate (DDEA_Glc) [periplasm] + H+ [periplasm] -> Di-N-Desethylamiodarone Glucuronide Conjugate (DDEA_Glc) [cytoplasm] + H+ [cytoplasm] | several | - | - | -
beta-glucuronidase reaction product export Di-N-Desethylamiodarone (DDEA), periplasmatic | Di-N-Desethylamiodarone (DDEA) [cytoplasm] -> Di-N-Desethylamiodarone (DDEA) [periplasm] | several | - | - | -
Di-N-Desethylamiodarone (DDEA)  diffusion extracellular to periplasm | Di-N-Desethylamiodarone (DDEA) [extracellular] <-> Di-N-Desethylamiodarone (DDEA) [periplasm] | several | - | - | -
Desmethylastemozole Glucuronide diffusion extracellular to periplasm | Desmethylastemozole Glucuronide [extracellular] <-> Desmethylastemozole Glucuronide [periplasm] | several | - | - | -
Glucuronate transport in via proton symport Desmethylastemozole Glucuronide, periplasmatic | Desmethylastemozole Glucuronide [periplasm] + H+ [periplasm] -> Desmethylastemozole Glucuronide [cytoplasm] + H+ [cytoplasm] | several | - | - | -
beta-glucuronidase reaction product export Desmethylastemizole, periplasmatic | Desmethylastemizole [cytoplasm] -> Desmethylastemizole [periplasm] | several | - | - | -
Desmethylastemizole diffusion extracellular to periplasm | Desmethylastemizole [extracellular] <-> Desmethylastemizole [periplasm] | several | - | - | -
Gemcitabine diffusion extracellular to periplasm | Gemcitabine [extracellular] <-> Gemcitabine [periplasm] | several | - | - | -
Gemcitabine (2,2-difluorodeoxycytidine) Purine nucleoside ABC transporter, periplasmatic | ATP [cytoplasm] + Gemcitabine [periplasm] + H2O [cytoplasm] -> ADP [cytoplasm] + Gemcitabine [cytoplasm] + H+ [cytoplasm] + phosphate [cytoplasm] | several | - | - | -
2,2-Difluorodeoxyuridine export, periplasmatic | 2,2-Difluorodeoxyuridine [cytoplasm] -> 2,2-Difluorodeoxyuridine [periplasm] | several | - | - | -
2,2-Difluorodeoxyuridine diffusion extracellular to periplasm | 2,2-Difluorodeoxyuridine [extracellular] <-> 2,2-Difluorodeoxyuridine [periplasm] | several | - | - | -
Deoxyguanosine diffusion extracellular to periplasm | Deoxyguanosine [extracellular] <-> Deoxyguanosine [periplasm] | several | - | - | -
deoxyguanosine transport in via proton symport, periplasmatic | Deoxyguanosine [periplasm] + H+ [periplasm] -> Deoxyguanosine [cytoplasm] + H+ [cytoplasm] | several | - | - | -
Digoxin 16-Glucuronide diffusion extracellular to periplasm | Digoxin 16-Glucuronide [extracellular] <-> Digoxin 16-Glucuronide [periplasm] | several | - | - | -
Glucuronate transport in via proton symport Digoxin 16-Glucuronide, periplasmatic | Digoxin 16-Glucuronide [periplasm] + H+ [periplasm] -> Digoxin 16-Glucuronide [cytoplasm] + H+ [cytoplasm] | several | - | - | -
beta-glucuronidase reaction product export Digoxin, periplasmatic | Digoxin [cytoplasm] -> Digoxin [periplasm] | several | - | - | -
Digoxin diffusion extracellular to periplasm | Digoxin [extracellular] <-> Digoxin [periplasm] | several | - | - | -
Deoxyinosine diffusion extracellular to periplasm | Deoxyinosine [extracellular] <-> Deoxyinosine [periplasm] | several | - | - | -
deoxyinosine transport in via proton symport, periplasmatic | Deoxyinosine [periplasm] + H+ [periplasm] -> Deoxyinosine [cytoplasm] + H+ [cytoplasm] | several | - | - | -
Deleobuvir Glucuronide diffusion extracellular to periplasm | Deleobuvir Glucuronide [extracellular] <-> Deleobuvir Glucuronide [periplasm] | several | - | - | -
Glucuronate transport in via proton symport Deleobuvir Glucuronide, periplasmatic | Deleobuvir Glucuronide [periplasm] + H+ [periplasm] -> Deleobuvir Glucuronide [cytoplasm] + H+ [cytoplasm] | several | - | - | -
beta-glucuronidase reaction product export Deleobuvir, periplasmatic | Deleobuvir [cytoplasm] -> Deleobuvir [periplasm] | several | - | - | -
Deleobuvir diffusion extracellular to periplasm | Deleobuvir [extracellular] <-> Deleobuvir [periplasm] | several | - | - | -
beta-glucuronidase reaction product export 5-O-Desmethyl Donepezil, periplasmatic | 5-O-Desmethyl Donepezil [cytoplasm] -> 5-O-Desmethyl Donepezil [periplasm] | several | - | - | -
5-O-Desmethyl Donepezil diffusion extracellular to periplasm | 5-O-Desmethyl Donepezil [extracellular] <-> 5-O-Desmethyl Donepezil [periplasm] | several | - | - | -
beta-glucuronidase reaction product export 6-O-Desmethyldonepezil, periplasmatic | 6-O-Desmethyldonepezil [cytoplasm] -> 6-O-Desmethyldonepezil [periplasm] | several | - | - | -
6-O-Desmethyldonepezil diffusion extracellular to periplasm | 6-O-Desmethyldonepezil [extracellular] <-> 6-O-Desmethyldonepezil [periplasm] | several | - | - | -
Donepezil Metabolite M11 diffusion extracellular to periplasm | Donepezil Metabolite M11 [extracellular] <-> Donepezil Metabolite M11 [periplasm] | several | - | - | -
Glucuronate transport in via proton symport Donepezil Metabolite M11, periplasmatic | Donepezil Metabolite M11 [periplasm] + H+ [periplasm] -> Donepezil Metabolite M11 [cytoplasm] + H+ [cytoplasm] | several | - | - | -
Donepezil Metabolite M12 diffusion extracellular to periplasm | Donepezil Metabolite M12 [extracellular] <-> Donepezil Metabolite M12 [periplasm] | several | - | - | -
Glucuronate transport in via proton symport Donepezil Metabolite M12, periplasmatic | Donepezil Metabolite M12 [periplasm] + H+ [periplasm] -> Donepezil Metabolite M12 [cytoplasm] + H+ [cytoplasm] | several | - | - | -

Subsystem: Transport, periplasmatic